One subsystem of AGORA2 Virgibacillus senegalensis SK 1, a genome-scale metabolic model of Virgibacillus senegalensis SK 1, version 2.01: 6 reactions and 13 genes.

reaction | equation | compartment | EC | gene rule | PMID
Acetoacetyl Coenzyme A:Acetate Coa-Transferase | Acetoacetate + ATP + CoA -> Acetoacetyl-CoA + AMP + Diphosphate | cytosol | 6.2.1.16 | (BN1067_RS11400 or BN1067_RS14180 or BN1067_RS18310 or BN1067_RS11405 or BN1067_RS19220) and unknown gene | -
2-Methylisocitrate Dehydratase | (Z)-but-2-ene-1,2,3-tricarboxylate + H2O <-> (2S,3R)-3-hydroxybutane-1,2,3-tricarboxylate | cytosol | 4.2.1.99 | BN1067_RS14530 | -
Methylmalonyl-CoA mutase | Succinyl-CoA <-> (R)-methylmalonyl-CoA(5-) | cytosol | 5.4.99.2 | BN1067_RS06450 or BN1067_RS12985 | -
Acetate Coenzyme A Ligase (ADP-Forming) | ATP + CoA + Propionate -> ADP + phosphate + Propanoyl-CoA | cytosol | 6.2.1.13 | (BN1067_RS14390 or BN1067_RS09660 or BN1067_RS04415) and unknown gene | -
Phosphate acetyltransferase | phosphate + Propanoyl-CoA -> CoA + Propanoyl phosphate | cytosol | 2.3.1.8 | BN1067_RS06325 | -
Propionate kinase | ADP + Propanoyl phosphate <-> ATP + Propionate | cytosol | 2.7.2.1 | BN1067_RS11045 | -

Genes: BN1067_RS11400, BN1067_RS14180, BN1067_RS18310, BN1067_RS11405, BN1067_RS19220, BN1067_RS14390, BN1067_RS09660, BN1067_RS04415, BN1067_RS14530, BN1067_RS06450, BN1067_RS12985, BN1067_RS11045, BN1067_RS06325

Subsystem: Propanoate metabolism